DNA damage response > homologous recombination repair (HR) > Smc5-Smc6 complex > NSE2-SMC5-SMC6 subcomplex > SUMO-ligase component HYP2/NSE2
Glycine max, MapMan bin assignment (PLAZA 5.0)

Identifier: 14.3.6.1.3
Parent bin: DNA damage response > homologous recombination repair (HR) > Smc5-Smc6 complex > NSE2-SMC5-SMC6 subcomplex

Genes assigned to this bin (1):
- LOC100804379 (SPL-RING and pyr_redox_2 domain-containing protein)
